# SNARE interactions in vesicular transport - Leishmania major
KEGG pathway lma04130
Organism: Leishmania major (Eukaryotes > Protists > Euglenozoa > Kinetoplasts)
The steps and any description are KEGG's general ones. This genome's genes are matched to them by orthology.
Class: Genetic Information Processing > Folding, sorting and degradation

Interactions and regulation (reference wiring, genes placed by orthology)
- Key: -> activation, -| inhibition, => induced expression, =| repressed expression, --- binding, -+- dissociation, ..> indirect effect, -/- lost interaction, ... state change.
- LMJF_35_2120 [YKT6] -> LMJF_23_1740 [VTI1]/LMJF_23_1750 [VTI1]
- LMJF_25_0090 [BET1]/LMJF_29_0630 [BET1] -> the complex of LMJF_19_0400 [SEC22] + LMJF_19_0770 [GOSR2] + LMJF_32_0070 [STX5]

Genes
- LMJF_28_1470: Qa-SNARE protein [K08486]
- LMJF_28_1480: Qa-SNARE protein [K08486]
- LMJF_36_4610: hypothetical protein [K08486]
- LMJF_33_1340: putative QA-SNARE protein [K08489]
- LMJF_35_2720: putative QA-SNARE protein [K08489]
- LMJF_32_0070: Qa-SNARE protein [K08490]
- LMJF_23_1740: putative Qb-SNARE protein [K08493]
- LMJF_23_1750: putative Qb-SNARE protein [K08493]
- LMJF_36_4020: putative Qb-SNARE protein [K08495]
- LMJF_19_0770: putative SNARE protein [K08496]
- LMJF_26_0690: putative Qc-SNARE protein [K08498]
- LMJF_21_0560: putative Qc-SNARE protein [K08499]
- LMJF_25_0090: putative Qc-SNARE protein [K08504]
- LMJF_29_0630: putative Qc-SNARE protein [K08504]
- LMJF_19_0010: putative Qb-SNARE protein [K08506]
- LMJF_21_0050: putative Qb-SNARE protein [K08506]
- LMJF_06_0820: putative Qb-SNARE protein [K08506]
- LMJF_08_0030: putative Qc-SNARE protein [K08515]
- LMJF_21_1290: putative R-SNARE protein [K08515]
- LMJF_27_2350: putative vesicle-associated membrane protein [K08515]
- LMJF_35_2120: putative R-SNARE protein [K08516]
- LMJF_19_0400: putative Qc-SNARE protein [K08517]
